Propanoyl-CoA degradation in Agrobacterium tumefaciens

Class: Metabolic intermediate metabolism. Proteins placed by automatic annotation (unreviewed entries).

Sub-pathway: succinyl-CoA from propanoyl-CoA
Step 1 of 3: propionyl-CoA carboxylase (EC 6.4.1.3). Genes: RU07_04675 (A0A0D0KZI4)
  propanoyl-CoA + hydrogencarbonate + ATP = (S)-methylmalonyl-CoA + ADP + phosphate + H(+) [RHEA:23720]
